Pentose and glucuronate interconversion in Sphingomonas pokkalii

Class: Carbohydrate metabolism. Proteins placed by automatic annotation (unreviewed entries).

Member: glucuronate isomerase (EC 5.3.1.12). Genes: uxaC (DD559_12365, A0A2U0SF81)
  D-glucuronate = D-fructuronate [RHEA:13049]
  aldehydo-D-galacturonate = keto-D-tagaturonate [RHEA:27702]
Member: mannonate dehydratase (EC 4.2.1.8). Genes: DD559_18890 (A0A2U0SIG4)
  D-mannonate = 2-dehydro-3-deoxy-D-gluconate + H2O [RHEA:20097]
